Target: Grp
Organism: Mus musculus (translated from human by orthology)
Evidence: text mining, prediction, high-throughput screens or automatic expansion of pathway diagrams; not curated as such by hand
Identifier: Q8R1I2
Protein name: Gastrin-releasing peptide

Text-mined or predicted regulation:
- Ar (Androgen receptor) induces transcription of Grp [ExTRI; PMID 17079466, 19117998]
- Fos (Protein c-Fos) induces transcription of Grp [ExTRI; PMID 8505325]
- Rela (Transcription factor p65) induces transcription of Grp [ExTRI; PMID 21537341]
- Sp1 induces transcription of Grp [ExTRI; PMID 16267018]
- Wt1 induces transcription of Grp [ExTRI; PMID 12911284]
- Transcription factors without a cited paper, each regulates transcription of Grp: Ctcf, E2f4, Egr1 [PAZAR, DoRothEA confidence D]